# Oxidative phosphorylation - Haemophilus seminalis
KEGG pathway hsem00190
Organism: Haemophilus seminalis (Prokaryotes > Bacteria > other Gammaproteobacteria > Haemophilus)
Genes are placed on KEGG's reference pathway by orthology. The organism may not use every step.
Class: Metabolism > Energy metabolism

[Reactions]
Succinate + Quinone => Fumarate + Hydroquinone. Quinone + Succinate <=> Hydroquinone + Fumarate (R02164, EC 1.3.5.1). Catalysed by succinate dehydrogenase flavoprotein subunit: frdA (L3077_04585); succinate dehydrogenase iron-sulfur subunit: L3077_04580; succinate dehydrogenase subunit C: frdC (L3077_04575); succinate dehydrogenase subunit D: frdD (L3077_04570).

[Other genes on the map]
L3077_02560: NAD(P)/FAD-dependent oxidoreductase [K03885; EC 1.6.5.9]
L3077_04190: cytochrome ubiquinol oxidase subunit I [K00425; EC 7.1.1.7]
cydB (L3077_04185): cytochrome d ubiquinol oxidase subunit II [K00426; EC 7.1.1.7]
atpA (L3077_02025): F0F1 ATP synthase subunit alpha [K02111; EC 7.1.2.2, 7.2.2.1]
atpD (L3077_02035): F0F1 ATP synthase subunit beta [K02112; EC 7.1.2.2, 7.2.2.1]
atpG (L3077_02030): F0F1 ATP synthase subunit gamma [K02115]
atpH (L3077_02020): F0F1 ATP synthase subunit delta [K02113]
atpC (L3077_02040): F0F1 ATP synthase subunit epsilon [K02114]
atpB (L3077_02005): F0F1 ATP synthase subunit A [K02108]
atpF (L3077_02015): F0F1 ATP synthase subunit B [K02109]
atpE (L3077_02010): F0F1 ATP synthase subunit C [K02110]
L3077_04710: inorganic diphosphatase [K01507; EC 3.6.1.1]

[Modules complete in this genome]
Fumarate reductase, prokaryotes (M00150)
F-type ATPase, prokaryotes and chloroplasts (M00157)
